Purine nucleoside salvage in Nocardioides seonyuensis

Class: Purine metabolism. Proteins placed by automatic annotation (unreviewed entries).

Member: purine-nucleoside phosphorylase (EC 2.4.2.1). Genes: EXE58_12795 (A0A4P7IHQ8)
  a purine 2'-deoxy-D-ribonucleoside + phosphate = a purine nucleobase + 2-deoxy-alpha-D-ribose 1-phosphate [RHEA:36431]
